Peptidoglycan recycling in Calothrix parasitica NIES-267

Class: Cell wall biogenesis. Proteins placed by automatic annotation (unreviewed entries).

Member: anhydro-N-acetylmuramic acid kinase (EC 2.7.1.170). Genes: anmK (NIES267_00450, A0A1Z4LHM3)
  1,6-anhydro-N-acetyl-beta-muramate + ATP + H2O = N-acetyl-D-muramate 6-phosphate + ADP + H(+) [RHEA:24952]
